Organism: Daucus carota

Inferred computationally, by protein orthology, from the curated rice pathway; names of forms and residue numbers follow that pathway's proteins.

Steps (the source gives no order; links and order are inferred where one step's product is used by another):

1. Synthesis of SAM
Reaction: L-Met + H2O + ATP -> PPi + AdoMet + Pi
Takes place in: cytosol
Catalysed by: Homologues of SAM Synthase, methionine adenosyltransferase activity (EC 2.5.1.6)
Where:
  L-Met = L-methionine zwitterion
  AdoMet = S-adenosyl-L-methionine zwitterion
  Homologues of SAM Synthase = any of LOC108214493, LOC108223671, LOC108211864
Followed by: step 2

2. Synthesis of nicotianamine
Reaction: AdoMet -> 5'-methylthioadenosine + nicotianamine
Takes place in: cytosol
Catalysed by: Homologues of NAS2, nicotianamine synthase activity (EC 2.5.1.43)
Where:
  5'-methylthioadenosine = 5'-S-methyl-5'-thioadenosine
  nicotianamine = (S,S,S)-nicotianamine
  Homologues of NAS2 = any of LOC108226336, LOC108200806

Genes (5): LOC108200806, LOC108211864, LOC108214493, LOC108223671, LOC108226336

Pathway: Mugineic acid biosynthesis
Plant Reactome R-DCA-9025754

Part of: Response to iron deficiency